A KEGG organism pathway
Organism: Akkermansia glycaniphila (Prokaryotes > Bacteria > Verrucomicrobiota > Akkermansia)
Derived from the reference map by orthology, which does not show that the pathway is active here.

## Reactions
  Phenylpyruvate <=> L-Phenylalanine. L-Phenylalanine + 2-Oxoglutarate <=> Phenylpyruvate + L-Glutamate (R00694, EC 2.6.1.1, 2.6.1.9). Catalysed by aspartate aminotransferase: PYTT_2265; histidinol-phosphate aminotransferase: PYTT_1898.

The pathway described above: Phenylalanine metabolism - Akkermansia glycaniphila
KEGG pathway agl00360
Class: Metabolism > Amino acid metabolism
